A KEGG organism pathway
Organism: Thalassoporum mexicanum (Prokaryotes > Bacteria > Cyanobacteriota > Thalassoporum)
Derived from the reference map by orthology, which does not show that the pathway is active here.

## Reactions
L-Aspartate => 4-Phospho-L-aspartate. ATP + L-Aspartate <=> ADP + 4-Phospho-L-aspartate (R00480, EC 2.7.2.4). Catalysed by aspartate kinase: Pse7367_0517.
Sulfate => Adenylyl sulfate. ATP + Sulfate <=> Diphosphate + Adenylyl sulfate (R00529, EC 2.7.7.4). Catalysed by sulfate adenylyltransferase: Pse7367_3142.
Pyruvate + L-Aspartate 4-semialdehyde => (2S,4S)-4-Hydroxy-2,3,4,5-tetrahydrodipicolinate. L-Aspartate 4-semialdehyde + Pyruvate <=> (2S,4S)-4-Hydroxy-2,3,4,5-tetrahydrodipicolinate + H2O (R10147, EC 4.3.3.7). Catalysed by 4-hydroxy-tetrahydrodipicolinate synthase: Pse7367_2740.
(2S,4S)-4-Hydroxy-2,3,4,5-tetrahydrodipicolinate => 2,3,4,5-Tetrahydrodipicolinate. 2,3,4,5-Tetrahydrodipicolinate + NAD+ + H2O <=> (2S,4S)-4-Hydroxy-2,3,4,5-tetrahydrodipicolinate + NADH + H+ (R04198, EC 1.17.1.8). Catalysed by 4-hydroxy-tetrahydrodipicolinate reductase: Pse7367_0885.
(2S,4S)-4-Hydroxy-2,3,4,5-tetrahydrodipicolinate => 2,3,4,5-Tetrahydrodipicolinate. 2,3,4,5-Tetrahydrodipicolinate + NADP+ + H2O <=> (2S,4S)-4-Hydroxy-2,3,4,5-tetrahydrodipicolinate + NADPH + H+ (R04199, EC 1.17.1.8). Catalysed by 4-hydroxy-tetrahydrodipicolinate reductase: Pse7367_0885.

## Other genes on the map
Pse7367_2739: aspartate-semialdehyde dehydrogenase [K00133; EC 1.2.1.11]

## Compounds on the reference map, across all species
S-Adenosyl-L-methionine; Pyruvate; L-Aspartate; Sulfate; L-Arginine; L-Serine; L-Tyrosine; L-Threonine; Adenylyl sulfate; L-Aspartate 4-semialdehyde; Isonocardicin A; 3-(4-Hydroxyphenyl)pyruvate; Nocardicin E; Nocardicin A; 4-Phospho-L-aspartate; (S)-4-Hydroxymandelate; 4-Hydroxyphenylglyoxylate; 2,3,4,5-Tetrahydrodipicolinate; N-Acetyl-L-2-amino-6-oxopimelate; L-4-Hydroxyphenylglycine; SQ 26180; Nocardicin C; Isonocardicin C; Nocardicin G; (2S,4S)-4-Hydroxy-2,3,4,5-tetrahydrodipicolinate; C20911; C20912; C20913; C20914; C20915; C20916; Tabtoxin; Tabtoxinine-beta-lactam; Isotabtoxin; Tabtoxinine-delta-lactam; N1-Acetyl-tabtoxinine-beta-lactam; Sulfazecin; MM 42842; 3alpha-Hydroxy-3-aminoacylmonobactamic acid

The pathway described above: Monobactam biosynthesis - Thalassoporum mexicanum
KEGG pathway pseu00261
Class: Metabolism > Biosynthesis of other secondary metabolites

Monobactams are beta-lactam antibiotics containing a monocyclic beta-lactam nucleus, which is structurally different from penicillin and cephalosporin core structures with another fused ring. This diagram shows biosynthesis of nocardicin A, a naturally occurring monobactam, via the pentapeptide formed by condensation of L-4-hydroxyphenylglycine (L-pHPG), L-arginine and L-serine. Other naturally occurring monobactams are also shown but the biosynthetic pathway is not yet fully characterized. Sulfazecin and other 3-aminomonobactamic acid derivatives are derived from serine or threonine, and tabtoxinine-beta-lactam is a phytotoxin. Aztreonam, a synthetic monobactam originally isolated as SQ 26,180 from Chromobacterium violaceum, is the first clinically used monobactam.

## Related pathways
Alanine, aspartate and glutamate metabolism; Glycine, serine and threonine metabolism; Lysine biosynthesis; Phenylalanine, tyrosine and tryptophan biosynthesis
